Plant organogenesis > flower formation > autonomous floral-promotion pathway > regulatory module of pre-mRNA processing
Solanum tuberosum, MapMan bin assignment (Mercator4 v7, UniTato)

Identifier: 29.5.2.7
Parent bin: Plant organogenesis > flower formation > autonomous floral-promotion pathway
Child terms with annotated genes: Plant organogenesis > flower formation > autonomous floral-promotion pathway > regulatory module of pre-mRNA processing > regulatory protein *(HUA1) (1); Plant organogenesis > flower formation > autonomous floral-promotion pathway > regulatory module of pre-mRNA processing > regulatory protein *(HEN4) (1); Plant organogenesis > flower formation > autonomous floral-promotion pathway > regulatory module of pre-mRNA processing > regulatory mRNA N6-methyladenosine reader *(FLK) (3); Plant organogenesis > flower formation > autonomous floral-promotion pathway > regulatory module of pre-mRNA processing > regulatory protein *(PEP) (2)

Plant organogenesis > flower formation > autonomous floral-promotion pathway > regulatory module of pre-mRNA processing > regulatory protein *(HUA1) (1):
Soltu.DM.12G020590

Plant organogenesis > flower formation > autonomous floral-promotion pathway > regulatory module of pre-mRNA processing > regulatory protein *(HEN4) (1):
Soltu.DM.01G045320

Plant organogenesis > flower formation > autonomous floral-promotion pathway > regulatory module of pre-mRNA processing > regulatory mRNA N6-methyladenosine reader *(FLK) (3):
Soltu.DM.06G034420 Soltu.DM.09G020920 Sotub01g034510

Plant organogenesis > flower formation > autonomous floral-promotion pathway > regulatory module of pre-mRNA processing > regulatory protein *(PEP) (2):
Soltu.DM.07G004050, Soltu.DM.08G018830
